A KEGG organism pathway
Organism: Colletotrichum lupini (Eukaryotes > Fungi > Ascomycetes > Sordariomycetes)
The steps and any description are KEGG's general ones. This genome's genes are matched to them by orthology.

## Reaction sequence 1 (genes listed for only part of it)
1) 5-Phospho-alpha-D-ribose 1-diphosphate + L-Glutamine => 5-Phosphoribosylamine. Reaction R01072. No gene is listed for this step.
2) 5-Phosphoribosylamine => 5'-Phosphoribosylglycinamide. ATP + 5-Phosphoribosylamine + Glycine <=> ADP + Orthophosphate + 5'-Phosphoribosylglycinamide (R04144, EC 6.3.4.13). Catalysed by phosphoribosylamine--glycine ligase / phosphoribosylformylglycinamidine cyclo-ligase: CLUP02_03508.
3) 5'-Phosphoribosylglycinamide => 5'-Phosphoribosyl-N-formylglycinamide. 10-Formyltetrahydrofolate + 5'-Phosphoribosylglycinamide <=> Tetrahydrofolate + 5'-Phosphoribosyl-N-formylglycinamide (R04325, EC 2.1.2.2). Catalysed by phosphoribosylglycinamide formyltransferase: CLUP02_12479.
4) 5'-Phosphoribosyl-N-formylglycinamide => 2-(Formamido)-N1-(5'-phosphoribosyl)acetamidine. ATP + 5'-Phosphoribosyl-N-formylglycinamide + L-Glutamine + H2O <=> ADP + Orthophosphate + 2-(Formamido)-N1-(5'-phosphoribosyl)acetamidine + L-Glutamate (R04463, EC 6.3.5.3). Catalysed by phosphoribosylformylglycinamidine synthase: CLUP02_08019.
5) 2-(Formamido)-N1-(5'-phosphoribosyl)acetamidine => Aminoimidazole ribotide. ATP + 2-(Formamido)-N1-(5'-phosphoribosyl)acetamidine <=> ADP + Orthophosphate + Aminoimidazole ribotide (R04208, EC 6.3.3.1). Catalysed by phosphoribosylamine--glycine ligase / phosphoribosylformylglycinamidine cyclo-ligase: CLUP02_03508.
6) Aminoimidazole ribotide => 5-Carboxyamino-1-(5-phospho-D-ribosyl)imidazole. Reaction R07404. No gene is listed for this step.
7) 5-Carboxyamino-1-(5-phospho-D-ribosyl)imidazole <=> 1-(5-Phospho-D-ribosyl)-5-amino-4-imidazolecarboxylate. Reaction R07405. No gene is listed for this step.
- Alternative to steps 6-7: Aminoimidazole ribotide <=> 1-(5-Phospho-D-ribosyl)-5-amino-4-imidazolecarboxylate. 1-(5-Phospho-D-ribosyl)-5-amino-4-imidazolecarboxylate <=> Aminoimidazole ribotide + CO2 (R04209, EC 4.1.1.21). Catalysed by phosphoribosylaminoimidazole carboxylase: CLUP02_05480.
8) 1-(5-Phospho-D-ribosyl)-5-amino-4-imidazolecarboxylate <=> 1-(5'-Phosphoribosyl)-5-amino-4-(N-succinocarboxamide)-imidazole. Reaction R04591. No gene is listed for this step.
9) 1-(5'-Phosphoribosyl)-5-amino-4-(N-succinocarboxamide)-imidazole <=> 1-(5'-Phosphoribosyl)-5-amino-4-imidazolecarboxamide. 1-(5'-Phosphoribosyl)-5-amino-4-(N-succinocarboxamide)-imidazole <=> Fumarate + 1-(5'-Phosphoribosyl)-5-amino-4-imidazolecarboxamide (R04559, EC 4.3.2.2). Catalysed by adenylosuccinate lyase: CLUP02_03852.
10) 1-(5'-Phosphoribosyl)-5-amino-4-imidazolecarboxamide => 1-(5'-Phosphoribosyl)-5-formamido-4-imidazolecarboxamide. 10-Formyltetrahydrofolate + 1-(5'-Phosphoribosyl)-5-amino-4-imidazolecarboxamide <=> Tetrahydrofolate + 1-(5'-Phosphoribosyl)-5-formamido-4-imidazolecarboxamide (R04560, EC 2.1.2.3). Catalysed by phosphoribosylaminoimidazolecarboxamide formyltransferase / IMP cyclohydrolase: CLUP02_05456.
11) 1-(5'-Phosphoribosyl)-5-formamido-4-imidazolecarboxamide <=> IMP. IMP + H2O <=> 1-(5'-Phosphoribosyl)-5-formamido-4-imidazolecarboxamide (R01127, EC 3.5.4.10). Catalysed by phosphoribosylaminoimidazolecarboxamide formyltransferase / IMP cyclohydrolase: CLUP02_05456.

## Reaction sequence 2 (genes listed for only part of it)
1) AMP => IMP. AMP + H2O <=> IMP + Ammonia (R00181, EC 3.5.4.6). Catalysed by AMP deaminase: CLUP02_12553.
2) IMP => Inosine. IMP + H2O <=> Inosine + Orthophosphate (R01126, EC 3.1.3.99, 3.1.3.-). Catalysed by IMP and pyridine-specific 5'-nucleotidase: CLUP02_14713.
3) From the substrate of step 1: AMP => Adenosine. Reaction R00183. No gene is listed for this step.
4) Adenosine => Inosine. Adenosine + H2O <=> Inosine + Ammonia (R01560, EC 3.5.4.4). Catalysed by adenosine deaminase: CLUP02_17773; adenosine deaminase CECR1: CLUP02_00380, CLUP02_09622, CLUP02_10846.
5) Inosine <=> Hypoxanthine. Reaction R01863. No gene is listed for this step.
6) Hypoxanthine => Xanthine. Hypoxanthine + NAD+ + H2O <=> Xanthine + NADH + H+ (R01768, EC 1.17.1.4). Catalysed by xanthine dehydrogenase/oxidase: CLUP02_01895. Alternatively: Hypoxanthine + Oxygen + H2O <=> Xanthine + Hydrogen peroxide (R01769, EC 1.17.3.2). Catalysed by xanthine dehydrogenase/oxidase: CLUP02_01895.
7) Xanthine => Urate. Xanthine + NAD+ + H2O <=> Urate + NADH + H+ (R02103, EC 1.17.1.4). Catalysed by xanthine dehydrogenase/oxidase: CLUP02_01895. Alternatively: Xanthine + H2O + Oxygen <=> Urate + Hydrogen peroxide (R02107, EC 1.17.3.2). Catalysed by xanthine dehydrogenase/oxidase: CLUP02_01895.

## Reaction sequence 3 (genes listed for only part of it)
1) Xanthine => Urate. Reaction R02103 (CLUP02_01895), as in step 7 of reaction sequence 2. Alternatively: Reaction R02107 (CLUP02_01895), as in step 7 of reaction sequence 2.
2) Urate => 5-Hydroxyisourate. Urate + Oxygen + H2O <=> 5-Hydroxyisourate + Hydrogen peroxide (R02106, EC 1.7.3.3). Catalysed by urate oxidase: CLUP02_02622.
3) 5-Hydroxyisourate => 5-Hydroxy-2-oxo-4-ureido-2,5-dihydro-1H-imidazole-5-carboxylate. 5-Hydroxyisourate + H2O <=> 5-Hydroxy-2-oxo-4-ureido-2,5-dihydro-1H-imidazole-5-carboxylate (R06601, EC 3.5.2.17). Catalysed by 5-hydroxyisourate hydrolase: CLUP02_10423.
4) 5-Hydroxy-2-oxo-4-ureido-2,5-dihydro-1H-imidazole-5-carboxylate => (S)-Allantoin. Reaction R06604. No gene is listed for this step.
5) (S)-Allantoin <=> Allantoate. (S)-Allantoin + H2O <=> Allantoate (R02425, EC 3.5.2.5). Catalysed by allantoinase: CLUP02_13000.
6) Allantoate <=> Urea. Allantoate + H2O <=> (S)-Ureidoglycolate + Urea (R02422, EC 3.5.3.4). Catalysed by allantoicase: CLUP02_00915.

## Reaction sequence 4 (genes listed for only part of it)
1) IMP => N6-(1,2-Dicarboxyethyl)-AMP. GTP + IMP + L-Aspartate <=> GDP + Orthophosphate + N6-(1,2-Dicarboxyethyl)-AMP (R01135, EC 6.3.4.4). Catalysed by adenylosuccinate synthase: CLUP02_15589.
2) N6-(1,2-Dicarboxyethyl)-AMP => AMP. N6-(1,2-Dicarboxyethyl)-AMP <=> Fumarate + AMP (R01083, EC 4.3.2.2). Catalysed by adenylosuccinate lyase: CLUP02_03852.
3) AMP <=> ADP. ATP + AMP <=> 2 ADP (R00127, EC 2.7.4.3). Catalysed by adenylate kinase: CLUP02_00750; adenylate kinase: CLUP02_08397. Alternatively: Nucleoside triphosphate + AMP <=> NDP + ADP (R00333, EC 2.7.4.10). Catalysed by nucleoside-triphosphate--adenylate kinase: CLUP02_13877.
4) ADP <=> ATP. Reaction R00331. No gene is listed for this step.

## Reaction sequence 5 (genes listed for only part of it)
1) IMP => Xanthosine 5'-phosphate. IMP + NAD+ + H2O <=> Xanthosine 5'-phosphate + NADH + H+ (R01130, EC 1.1.1.205). Catalysed by IMP dehydrogenase: CLUP02_13924.
2) Xanthosine 5'-phosphate => GMP. ATP + Xanthosine 5'-phosphate + Ammonia <=> AMP + Diphosphate + GMP (R01230, EC 6.3.5.2). Catalysed by GMP synthase (glutamine-hydrolysing): CLUP02_05165. Alternatively: ATP + Xanthosine 5'-phosphate + L-Glutamine + H2O <=> AMP + Diphosphate + GMP + L-Glutamate (R01231, EC 6.3.5.2). Catalysed by GMP synthase (glutamine-hydrolysing): CLUP02_05165.
3) GMP <=> GDP. ATP + GMP <=> ADP + GDP (R00332, EC 2.7.4.8). Catalysed by guanylate kinase: CLUP02_02181.
4) GDP <=> GTP. Reaction R00330. No gene is listed for this step.

## Further reactions
- Guanine => Xanthine. Guanine + H2O <=> Xanthine + Ammonia (R01676, EC 3.5.4.3). Catalysed by guanine deaminase: CLUP02_17679, CLUP02_06991.
- D-Ribose 5-phosphate => 5-Phospho-alpha-D-ribose 1-diphosphate. ATP + D-Ribose 5-phosphate <=> AMP + 5-Phospho-alpha-D-ribose 1-diphosphate (R01049, EC 2.7.6.1). Catalysed by ribose-phosphate pyrophosphokinase: CLUP02_15470, CLUP02_01224, CLUP02_01514.
- 1-(5'-Phosphoribosyl)-5-amino-4-imidazolecarboxamide <=> 5-Amino-4-imidazolecarboxyamide. 1-(5'-Phosphoribosyl)-5-amino-4-imidazolecarboxamide + Diphosphate <=> 5-Amino-4-imidazolecarboxyamide + 5-Phospho-alpha-D-ribose 1-diphosphate (R04378, EC 2.4.2.7). Catalysed by adenine phosphoribosyltransferase: CLUP02_13694.
- Adenine => Hypoxanthine. Adenine + H2O <=> Hypoxanthine + Ammonia (R01244, EC 3.5.4.2). Catalysed by adenine deaminase: CLUP02_02002.
- dAMP <=> dADP. ATP + dAMP <=> ADP + dADP (R01547, EC 2.7.4.3). Catalysed by adenylate kinase: CLUP02_00750; adenylate kinase: CLUP02_08397.
- Deoxyadenosine => Deoxyinosine. Deoxyadenosine + H2O <=> Deoxyinosine + Ammonia (R02556, EC 3.5.4.4). Catalysed by adenosine deaminase: CLUP02_17773; adenosine deaminase CECR1: CLUP02_00380, CLUP02_09622, CLUP02_10846.
- Adenine => 8-Hydroxyadenine. Adenine + NAD+ + H2O <=> 8-Hydroxyadenine + NADH + H+ (R12987, EC 1.17.1.4). Catalysed by xanthine dehydrogenase/oxidase: CLUP02_01895.
- 8-Hydroxyadenine => 2,8-Dihydroxyadenine. 8-Hydroxyadenine + NAD+ + H2O <=> 2,8-Dihydroxyadenine + NADH + H+ (R12988, EC 1.17.1.4). Catalysed by xanthine dehydrogenase/oxidase: CLUP02_01895.
- 8-Hydroxyadenine => 2,8-Dihydroxyadenine. 8-Hydroxyadenine + H2O + Oxygen <=> 2,8-Dihydroxyadenine + Hydrogen peroxide (R12990, EC 1.17.3.2). Catalysed by xanthine dehydrogenase/oxidase: CLUP02_01895.
- Adenine => 8-Hydroxyadenine. Adenine + H2O + Oxygen <=> 8-Hydroxyadenine + Hydrogen peroxide (R12989, EC 1.17.3.2). Catalysed by xanthine dehydrogenase/oxidase: CLUP02_01895.
- AMP <=> Adenine. AMP + Diphosphate <=> Adenine + 5-Phospho-alpha-D-ribose 1-diphosphate (R00190, EC 2.4.2.7). Catalysed by adenine phosphoribosyltransferase: CLUP02_13694.
- (S)-Ureidoglycolate <=> Urea + Glyoxylate. (S)-Ureidoglycolate <=> Glyoxylate + Urea (R00776, EC 4.3.2.3). Catalysed by ureidoglycolate lyase: CLUP02_10353.
- Urea => HCO3- + Ammonia. Urea + 2 H2O <=> HCO3- + 2 Ammonia (R13420, EC 3.5.1.5). Catalysed by urease: CLUP02_13683.
- ADP => AMP. ADP + H2O <=> AMP + Orthophosphate (R00122, EC 3.6.1.5). Catalysed by Golgi apyrase: CLUP02_17383.
- ADP => dADP. dADP + Thioredoxin disulfide + H2O <=> Thioredoxin + ADP (R02017, EC 1.17.4.1). Catalysed by ribonucleoside-diphosphate reductase subunit M1: CLUP02_01003; ribonucleoside-diphosphate reductase subunit M2: CLUP02_03450.
- ATP => ADP. ATP + H2O <=> ADP + Orthophosphate (R00086, EC 3.6.1.5). Catalysed by Golgi apyrase: CLUP02_17383.
- ATP => 3',5'-Cyclic AMP. ATP <=> 3',5'-Cyclic AMP + Diphosphate (R00089, EC 4.6.1.1). Catalysed by adenylate cyclase: CLUP02_05287.
- GDP => GMP. GDP + H2O <=> GMP + Orthophosphate (R00328, EC 3.6.1.5). Catalysed by Golgi apyrase: CLUP02_17383.
- GDP => dGDP. dGDP + Thioredoxin disulfide + H2O <=> GDP + Thioredoxin (R02019, EC 1.17.4.1). Catalysed by ribonucleoside-diphosphate reductase subunit M1: CLUP02_01003; ribonucleoside-diphosphate reductase subunit M2: CLUP02_03450.
- dGTP => dGMP. dGTP + H2O <=> dGMP + Diphosphate (R01855, EC 3.6.1.-). Catalysed by XTP/dITP diphosphohydrolase: CLUP02_08398.
- dGMP <=> dGDP. ATP + dGMP <=> ADP + dGDP (R02090, EC 2.7.4.8). Catalysed by guanylate kinase: CLUP02_02181.
- N6-Succino-2-amino-2'-deoxyadenylate => dZMP. N6-Succino-2-amino-2'-deoxyadenylate <=> dZMP + Fumarate (R12851, EC 4.3.2.2). Catalysed by adenylosuccinate lyase: CLUP02_03852.
- dZMP => dZDP. dZMP + ATP <=> dZDP + ADP (R12852, EC 2.7.4.8). Catalysed by guanylate kinase: CLUP02_02181.
- GTP => GDP. GTP + H2O <=> GDP + Orthophosphate (R00335, EC 3.6.1.5). Catalysed by Golgi apyrase: CLUP02_17383.
- Guanosine 3'-diphosphate 5'-triphosphate <=> Guanosine 3',5'-bis(diphosphate). Guanosine 3'-diphosphate 5'-triphosphate + H2O <=> Guanosine 3',5'-bis(diphosphate) + Orthophosphate (R03409, EC 3.6.1.11). Catalysed by exopolyphosphatase: CLUP02_17977.
- GTP => 3',5'-Cyclic GMP. GTP <=> 3',5'-Cyclic GMP + Diphosphate (R00434, EC 4.6.1.1). Catalysed by adenylate cyclase: CLUP02_05287.
- ITP => IDP. ITP + H2O <=> IDP + Orthophosphate (R00719, EC 3.6.1.5). Catalysed by Golgi apyrase: CLUP02_17383.
- ITP => IMP. ITP + H2O <=> IMP + Diphosphate (R00720, EC 3.6.1.66). Catalysed by XTP/dITP diphosphohydrolase: CLUP02_08398.
- IDP => IMP. IDP + H2O <=> IMP + Orthophosphate (R00961, EC 3.6.1.5). Catalysed by Golgi apyrase: CLUP02_17383.
- ADP-ribose => D-Ribose 5-phosphate. ADP-ribose + H2O <=> AMP + D-Ribose 5-phosphate (R01054, EC 3.6.1.13, 3.6.1.-). Catalysed by ADP-ribose diphosphatase: CLUP02_08966.
- ADP-ribose => alpha-D-Ribose 1-phosphate. ADP-ribose + H2O <=> alpha-D-Ribose 1-phosphate + AMP (R01885, EC 3.6.1.21). Catalysed by ADP-sugar diphosphatase: CLUP02_08967.
- alpha-D-Ribose 1-phosphate <=> D-Ribose 5-phosphate (R01057, EC 5.4.2.2). Catalysed by phosphoglucomutase: CLUP02_12194.
- XTP => Xanthosine 5'-phosphate. XTP + H2O <=> Xanthosine 5'-phosphate + Diphosphate (R02720, EC 3.6.1.66). Catalysed by XTP/dITP diphosphohydrolase: CLUP02_08398.
- dITP => 2'-Deoxyinosine 5'-phosphate. dITP + H2O <=> 2'-Deoxyinosine 5'-phosphate + Diphosphate (R03531, EC 3.6.1.66). Catalysed by XTP/dITP diphosphohydrolase: CLUP02_08398.
- Sulfate => Adenylyl sulfate. ATP + Sulfate <=> Diphosphate + Adenylyl sulfate (R00529, EC 2.7.7.4). Catalysed by sulfate adenylyltransferase: CLUP02_14814.
- Adenylyl sulfate => 3'-Phosphoadenylyl sulfate. ATP + Adenylyl sulfate <=> ADP + 3'-Phosphoadenylyl sulfate (R00509, EC 2.7.1.25). Catalysed by adenylylsulfate kinase: CLUP02_06178.

## Compounds on the reference map, across all species
ATP; ADP; CO2; Ammonia; AMP; GDP; Glycine; DNA; GTP; RNA; Glyoxylate; 3'-Phosphoadenylyl sulfate; Adenosine 3',5'-bisphosphate; Sulfate; L-Glutamine; ITP; Urea; IDP; D-Ribose 5-phosphate; 5-Phospho-alpha-D-ribose 1-diphosphate; IMP; dATP; GMP; Adenine; Carbamoyl phosphate; dADP; Oxalate; Adenosine; Adenylyl sulfate; Guanine; Hypoxanthine; dGTP; HCO3-; Inosine; ADP-ribose; Deoxyguanosine; dAMP; dGDP; dGMP; Urate; Xanthine; Guanosine; Allantoate; Deoxyadenosine; 3',5'-Cyclic AMP; (S)-Ureidoglycolate; alpha-D-Ribose 1-phosphate; Xanthosine 5'-phosphate; XTP; Oxalureate; 3',5'-Cyclic GMP; Guanosine 3',5'-bis(diphosphate); P1,P4-Bis(5'-adenosyl)tetraphosphate; P1,P4-Bis(5'-guanosyl) tetraphosphate; dIDP; dITP; 3'-AMP; Oxamate; Xanthosine; (S)-Ureidoglycine; (R)(-)-Allantoin; (S)-Allantoin; 2',3'-Cyclic AMP; N-Formiminoglycine; 5-Phosphoribosylamine; Aminoimidazole ribotide; Adenosine tetraphosphate; Inosine 5'-tetraphosphate; N6-(1,2-Dicarboxyethyl)-AMP; 5'-Phosphoribosylglycinamide; 5-Amino-4-imidazolecarboxyamide; 5'-Phosphoribosyl-N-formylglycinamide; P1,P4-Bis(5'-xanthosyl) tetraphosphate; Guanosine 3'-diphosphate 5'-triphosphate; 2-(Formamido)-N1-(5'-phosphoribosyl)acetamidine; 1-(5'-Phosphoribosyl)-5-amino-4-imidazolecarboxamide; 1-(5'-Phosphoribosyl)-5-formamido-4-imidazolecarboxamide; 1-(5-Phospho-D-ribosyl)-5-amino-4-imidazolecarboxylate; 1-(5'-Phosphoribosyl)-5-amino-4-(N-succinocarboxamide)-imidazole; 5-Aminoimidazole; Deoxyinosine; Urate-3-ribonucleoside; 5-Ureido-4-imidazole carboxylate; 5-Amino-4-imidazole carboxylate; Acetyl adenylate; Guanosine 3'-phosphate; 2',3'-Cyclic GMP; Imidazolone; 2'-Deoxyinosine 5'-phosphate; P1,P3-Bis(5'-adenosyl) triphosphate; 5'-Benzoylphosphoadenosine; 5'-Butyrylphosphoinosine; 5-Hydroxyisourate; 5-Hydroxy-2-oxo-4-ureido-2,5-dihydro-1H-imidazole-5-carboxylate; 5-Carboxyamino-1-(5-phospho-D-ribosyl)imidazole; N6-Succino-2-amino-2'-deoxyadenylate; dZMP; dZDP; dZTP; 8-Hydroxyadenine; 2,8-Dihydroxyadenine

The pathway described above: Purine metabolism - Colletotrichum lupini
KEGG pathway clup00230
Class: Metabolism > Nucleotide metabolism

## Modules complete in this genome
- PRPP biosynthesis, ribose-5P => PRPP (M00005)

## Related pathways
- Pentose phosphate pathway; Arginine biosynthesis; Alanine, aspartate and glutamate metabolism; Glycine, serine and threonine metabolism; Histidine metabolism; Glyoxylate and dicarboxylate metabolism; Thiamine metabolism; Riboflavin metabolism; Folate biosynthesis
